Organism: Phaeocystidibacter marisrubri. Proteins placed by automatic annotation (unreviewed entries).

Other members. Genes: F8C82_04920 (A0A6L3ZKQ5)

Pathway: dimethylallyl diphosphate biosynthesis (isoprenoid biosynthesis) in Phaeocystidibacter marisrubri.
